L-methionine biosynthesis via salvage pathway in Cuculus canorus

Class: Amino-acid biosynthesis. Proteins placed by automatic annotation (unreviewed entries).

Sub-pathway: L-methionine from S-methyl-5-thio-alpha-D-ribose 1-phosphate
Step 3 of 6: acireductone synthase (EC 3.1.3.77). Genes: ENOPH1 (N303_00649, A0A091G6S1)
  5-methylsulfanyl-2,3-dioxopentyl phosphate + H2O = 1,2-dihydroxy-5-(methylsulfanyl)pent-1-en-3-one + phosphate [RHEA:21700]
